Tetrahydrofolate interconversion in Pedobacter caeni

Class: One-carbon metabolism. Proteins placed by automatic annotation (unreviewed entries).

Member: glycine hydroxymethyltransferase (EC 2.1.2.1). Genes: glyA (SAMN04488522_11088, A0A1M5PTM6)
  (6R)-5,10-methylene-5,6,7,8-tetrahydrofolate + glycine + H2O = (6S)-5,6,7,8-tetrahydrofolate + L-serine [RHEA:15481]
Member: methylenetetrahydrofolate reductase (NADH) (EC 1.5.1.54); methylenetetrahydrofolate reductase [NAD(P)H] (EC 1.5.1.20). Genes: SAMN04488522_108219 (A0A1M5NNZ8)
  (6S)-5-methyl-5,6,7,8-tetrahydrofolate + NAD(+) = (6R)-5,10-methylene-5,6,7,8-tetrahydrofolate + NADH + H(+) [RHEA:19821]
Member: methylenetetrahydrofolate dehydrogenase (NADP(+)) (EC 1.5.1.5); methenyltetrahydrofolate cyclohydrolase (EC 3.5.4.9). Genes: folD (SAMN04488522_1011324, A0A1M4WN58)
  (6R)-5,10-methylene-5,6,7,8-tetrahydrofolate + NADP(+) = (6R)-5,10-methenyltetrahydrofolate + NADPH [RHEA:22812]
  (6R)-5,10-methenyltetrahydrofolate + H2O = (6R)-10-formyltetrahydrofolate + H(+) [RHEA:23700]
